Glutathione metabolism - Lynx rufus (bobcat)
KEGG pathway lruf00480
Organism: Lynx rufus (bobcat) (Eukaryotes > Animals > Mammals > Carnivora)
Projected from a reference pathway through KEGG orthologs, so not all of it need apply to this organism.
Class: Metabolism > Metabolism of other amino acids

[Glutathione biosynthesis, glutamate => glutathione (module M00118, complete in this genome)]
1) L-Glutamate => gamma-L-Glutamyl-L-cysteine. ATP + L-Glutamate + L-Cysteine <=> ADP + Orthophosphate + gamma-L-Glutamyl-L-cysteine (R00894, EC 6.3.2.2). Catalysed by glutamate---cysteine ligase catalytic subunit: GCLC (124528633); glutamate---cysteine ligase regulatory subunit: GCLM (124515390).
2) gamma-L-Glutamyl-L-cysteine => Glutathione. ATP + gamma-L-Glutamyl-L-cysteine + Glycine <=> ADP + Orthophosphate + Glutathione (R00497, EC 6.3.2.3). Catalysed by glutathione synthase: GSS (124504338).

[Further reactions]
  gamma-L-Glutamyl-L-cysteine => L-Cysteine + 5-Oxoproline. gamma-L-Glutamyl-L-cysteine <=> 5-Oxoproline + L-Cysteine (R02743, EC 4.3.2.9). Catalysed by gamma-glutamylcyclotransferase: GGCT (124524955).
  5-Oxoproline => L-Glutamate. ATP + 5-Oxoproline + 2 H2O <=> ADP + Orthophosphate + L-Glutamate (R00251, EC 3.5.2.9). Catalysed by 5-oxoprolinase (ATP-hydrolysing): OPLAH (124507875).
  NADPH + Glutathione disulfide => NADP+ + Glutathione. 2 Glutathione + NADP+ <=> Glutathione disulfide + NADPH + H+ (R00115, EC 1.8.1.7). Catalysed by glutathione reductase (NADPH): GSR (124520223).
  Glutathione => Glutathione disulfide. Hydrogen peroxide + 2 Glutathione <=> Glutathione disulfide + 2 H2O (R00274, EC 1.11.1.9). Catalysed by glutathione peroxidase: GPX2 (124512116), GPX7 (124514463), GPX3 (124521154), GPX1 (124523903), GPX8 (124529131), 124529349, GPX6 (124529350).
  Glutathione => Cys-Gly + L-Glutamate. Glutathione + H2O <=> Cys-Gly + L-Glutamate (R00494, EC 3.4.19.13). Catalysed by gamma-glutamyltranspeptidase / glutathione hydrolase: GGT7 (124504072), GGT6 (124519448); gamma-glutamyltranspeptidase / glutathione hydrolase / leukotriene-C4 hydrolase: GGT5 (124518274), GGT1 (124518307).
  Cys-Gly => Glycine + L-Cysteine. Cys-Gly + H2O <=> L-Cysteine + Glycine (R00899, EC 3.4.11.1, 3.4.11.2). Catalysed by aminopeptidase N: ANPEP (124517301); cytosol aminopeptidase: LAP3 (124520280).
  Glutathione + L-Amino acid => (5-L-Glutamyl)-L-amino acid + Cys-Gly. Glutathione + L-Amino acid <=> Cys-Gly + (5-L-Glutamyl)-L-amino acid (R01262, EC 2.3.2.2). Catalysed by gamma-glutamyltranspeptidase / glutathione hydrolase: GGT7, GGT6; gamma-glutamyltranspeptidase / glutathione hydrolase / leukotriene-C4 hydrolase: GGT5, GGT1.
  (5-L-Glutamyl)-L-amino acid <=> 5-Oxoproline + L-Amino acid (R03749, EC 4.3.2.9). Catalysed by gamma-glutamylcyclotransferase: GGCT.
  Glutathione => Glutathione disulfide. Insulin + 2 Glutathione <=> Reduced insulin + Glutathione disulfide (R02824, EC 1.8.4.2). Catalysed by protein-disulfide reductase (glutathione): TXNDC12 (124515186).
  Glutathione => Glutathione disulfide. Lipid hydroperoxide + 2 Glutathione <=> Lipid + Glutathione disulfide + 2 H2O (R03167, EC 1.11.1.12). Catalysed by phospholipid-hydroperoxide glutathione peroxidase: GPX4 (124527695).
  RX + Glutathione => R-S-Glutathione. RX + Glutathione <=> Halide + R-S-Glutathione (R03522, EC 2.5.1.18). Catalysed by glutathione S-transferase: MGST1 (124502576), 124506319, GSTO1 (124507125), MGST3 (124509923), 124515811, 124515940, 124518329, 124518330, 124518376, 124518377, MGST2 (124520489), 124528729, 124529260, 124529381; prostaglandin-H2 D-isomerase / glutathione transferase: HPGDS (124520583); glutathione S-transferase kappa 1: GSTK1 (124524196); glutathione S-transferase P: GSTP1 (124505671); glutathione transferase: LANCL1 (124515667).
  R-S-Glutathione => R-S-Cysteinylglycine + L-Glutamate. R-S-Glutathione + H2O <=> R-S-Cysteinylglycine + L-Glutamate (R03916, EC 2.3.2.2). Catalysed by gamma-glutamyltranspeptidase / glutathione hydrolase: GGT7, GGT6; gamma-glutamyltranspeptidase / glutathione hydrolase / leukotriene-C4 hydrolase: GGT5, GGT1.
  R-S-Cysteinylglycine => S-Substituted L-cysteine + Glycine. R-S-Cysteinylglycine + H2O <=> S-Substituted L-cysteine + Glycine (R04951, EC 3.4.11.1, 3.4.11.2). Catalysed by aminopeptidase N: ANPEP; cytosol aminopeptidase: LAP3.
  S-Substituted L-cysteine + Acetyl-CoA => S-Substituted N-acetyl-L-cysteine. Acetyl-CoA + S-Substituted L-cysteine <=> CoA + S-Substituted N-acetyl-L-cysteine (R04950, EC 2.3.1.80). Catalysed by N-acetyltransferase 8: NAT8 (124503932).
  Glutathione => Glutathione disulfide. Protein dithiol + Glutathione disulfide <=> Protein disulfide + 2 Glutathione (R03915, EC 1.8.4.2). Catalysed by protein-disulfide reductase (glutathione): TXNDC12.
  Glutathione <=> Cys-Gly + 5-Oxoproline (R11861, EC 4.3.2.7). Catalysed by glutathione-specific gamma-glutamylcyclotransferase: CHAC2 (124504311), CHAC1 (124508089).
  Glutathione => Glutathione disulfide. 2 Glutathione + ROOH <=> Glutathione disulfide + H2O + ROH (R12578, EC 1.11.1.27). Catalysed by peroxiredoxin 6: PRDX6 (124510214).
  Spermidine => Spermine. S-Adenosylmethioninamine + Spermidine <=> 5'-Methylthioadenosine + Spermine (R02869, EC 2.5.1.22). Catalysed by spermine synthase: SMS (124509410).
  Tryparedoxin => Tryparedoxin disulfide. 2'-Deoxyribonucleoside diphosphate + Tryparedoxin disulfide + H2O <=> Ribonucleoside diphosphate + Tryparedoxin (R08363, EC 1.17.4.1). Catalysed by ribonucleoside-diphosphate reductase subunit M1: RRM1 (124505231); ribonucleoside-diphosphate reductase subunit M2: RRM2 (124504016), RRM2B (124519049).
  Trypanothione => Trypanothione disulfide. 2'-Deoxyribonucleoside diphosphate + Trypanothione disulfide + H2O <=> Ribonucleoside diphosphate + Trypanothione (R08364, EC 1.17.4.1). Catalysed by ribonucleoside-diphosphate reductase subunit M1: RRM1; ribonucleoside-diphosphate reductase subunit M2: RRM2, RRM2B.
  NADP+ => NADPH. Isocitrate + NADP+ <=> 2-Oxoglutarate + CO2 + NADPH + H+ (R00267, EC 1.1.1.42). Catalysed by isocitrate dehydrogenase: IDH1 (124515930), IDH2 (124517345).
  NADP+ => NADPH. 6-Phospho-D-gluconate + NADP+ <=> D-Ribulose 5-phosphate + CO2 + NADPH + H+ (R01528, EC 1.1.1.44). Catalysed by 6-phosphogluconate dehydrogenase: PGD (124514809).
  NADP+ => NADPH. beta-D-Glucose 6-phosphate + NADP+ <=> D-Glucono-1,5-lactone 6-phosphate + NADPH + H+ (R02736, EC 1.1.1.363, 1.1.1.49). Catalysed by glucose-6-phosphate 1-dehydrogenase: G6PD (124525845).
  L-Ornithine => Putrescine. L-Ornithine <=> Putrescine + CO2 (R00670, EC 4.1.1.17). Catalysed by ornithine decarboxylase: ODC1 (124503553), 124514380.
  Putrescine => Spermidine. S-Adenosylmethioninamine + Putrescine <=> 5'-Methylthioadenosine + Spermidine (R01920, EC 2.5.1.16). Catalysed by spermidine synthase: SRM (124516173).
  Cadaverine => Aminopropylcadaverine. S-Adenosylmethioninamine + Cadaverine <=> 5'-Methylthioadenosine + Aminopropylcadaverine (R08359, EC 2.5.1.16). Catalysed by spermidine synthase: SRM.

[Compounds on the reference map, across all species]
NADPH; NADP+; Acetyl-CoA; L-Glutamate; Glycine; Glutathione; Ascorbate; L-Ornithine; L-Cysteine; Glutathione disulfide; Putrescine; L-Amino acid; Spermidine; gamma-L-Glutamyl-L-cysteine; Spermine; RX; Cys-Gly; Cadaverine; 5-Oxoproline; Trypanothione; R-S-Glutathione; Trypanothione disulfide; Bis-gamma-glutamylcystine; (5-L-Glutamyl)-L-amino acid; Dehydroascorbate; S-Substituted L-cysteine; S-Substituted N-acetyl-L-cysteine; R-S-Cysteinylglycine; Glutathionylspermidine; Glutathionylspermine; Bis(glutathionyl)spermine; Bis(glutathionyl)spermine disulfide; Aminopropylcadaverine; Glutathionylaminopropylcadaverine; Homotrypanothione; Homotrypanothione disulfide; Tryparedoxin; Tryparedoxin disulfide

[Modules complete in this genome]
  Glutathione biosynthesis, glutamate => glutathione (M00118)

[Related pathways]
  Arginine biosynthesis; Alanine, aspartate and glutamate metabolism; Cysteine and methionine metabolism; Taurine and hypotaurine metabolism
